L-histidine biosynthesis in Maribacter aquivivus

Class: Amino-acid biosynthesis. Proteins placed by automatic annotation (unreviewed entries).

Sub-pathway: L-histidine from 5-phospho-alpha-D-ribose 1-diphosphate
Step 1 of 9: ATP phosphoribosyltransferase (EC 2.4.2.17). Genes: hisG (SAMN04488007_2193, A0A1M6Q687)
  1-(5-phospho-beta-D-ribosyl)-ATP + diphosphate = 5-phospho-alpha-D-ribose 1-diphosphate + ATP [RHEA:18473]
Step 3 of 9: phosphoribosyl-AMP cyclohydrolase (EC 3.5.4.19); phosphoribosyl-ATP diphosphatase (EC 3.6.1.31). Genes: hisI (SAMN04488007_2203, A0A1M6Q745)
  1-(5-phospho-beta-D-ribosyl)-5'-AMP + H2O = 1-(5-phospho-beta-D-ribosyl)-5-[(5-phospho-beta-D-ribosylamino)methylideneamino]imidazole-4-carboxamide [RHEA:20049]
  1-(5-phospho-beta-D-ribosyl)-ATP + H2O = 1-(5-phospho-beta-D-ribosyl)-5'-AMP + diphosphate + H(+) [RHEA:22828]
Step 4 of 9: 1-(5-phosphoribosyl)-5-[(5-phosphoribosylamino)methylideneamino]imidazole-4-carboxamide isomerase (EC 5.3.1.16). Genes: hisA (SAMN04488007_2200, A0A1M6Q6F3)
  1-(5-phospho-beta-D-ribosyl)-5-[(5-phospho-beta-D-ribosylamino)methylideneamino]imidazole-4-carboxamide = 5-[(5-phospho-1-deoxy-D-ribulos-1-ylimino)methylamino]-1-(5-phospho-beta-D-ribosyl)imidazole-4-carboxamide [RHEA:15469]
Step 5 of 9: imidazole glycerol-phosphate synthase (EC 4.3.2.10). Genes: hisF (SAMN04488007_2202, A0A1M6Q703)
  5-[(5-phospho-1-deoxy-D-ribulos-1-ylimino)methylamino]-1-(5-phospho-beta-D-ribosyl)imidazole-4-carboxamide + L-glutamine = D-erythro-1-(imidazol-4-yl)glycerol 3-phosphate + 5-amino-1-(5-phospho-beta-D-ribosyl)imidazole-4-carboxamide + L-glutamate + H(+) [RHEA:24793]
Step 5 of 9: imidazole glycerol-phosphate synthase (EC 4.3.2.10); glutaminase (EC 3.5.1.2). Genes: hisH (SAMN04488007_2198, A0A1M6Q6Q3)
  5-[(5-phospho-1-deoxy-D-ribulos-1-ylimino)methylamino]-1-(5-phospho-beta-D-ribosyl)imidazole-4-carboxamide + L-glutamine = D-erythro-1-(imidazol-4-yl)glycerol 3-phosphate + 5-amino-1-(5-phospho-beta-D-ribosyl)imidazole-4-carboxamide + L-glutamate + H(+) [RHEA:24793]
  L-glutamine + H2O = L-glutamate + NH4(+) [RHEA:15889]
Step 6 of 9: imidazoleglycerol-phosphate dehydratase (EC 4.2.1.19); histidinol-phosphatase (EC 3.1.3.15). Genes: hisB (SAMN04488007_2197, A0A1M6Q6I8)
  D-erythro-1-(imidazol-4-yl)glycerol 3-phosphate = 3-(imidazol-4-yl)-2-oxopropyl phosphate + H2O [RHEA:11040]
  L-histidinol phosphate + H2O = L-histidinol + phosphate [RHEA:14465]
Step 7 of 9: histidinol-phosphate transaminase (EC 2.6.1.9). Genes: hisC (SAMN04488007_2195, A0A1M6Q6D6)
  L-histidinol phosphate + 2-oxoglutarate = 3-(imidazol-4-yl)-2-oxopropyl phosphate + L-glutamate [RHEA:23744]
Step 9 of 9: histidinol dehydrogenase (EC 1.1.1.23). Genes: hisD (SAMN04488007_2194, A0A1M6Q5W8)
  L-histidinol + 2 NAD(+) + H2O = L-histidine + 2 NADH + 3 H(+) [RHEA:20641]
